# Protein homeostasis > ubiquitin-proteasome system > ubiquitin-fold protein conjugation > Cullin-based ubiquitylation complexes > CUL3-BTB E3 ubiquitin ligase complexes > BTB/POZ substrate adaptor activities > substrate adaptor (BPM)

Organism: Hordeum vulgare
Source: MapMan bin assignment (PLAZA 5.0)

Genes assigned to this bin (4):
Horvu_MOREX_2H01G158700, Horvu_MOREX_2H01G343200, Horvu_MOREX_2H01G388600, Horvu_MOREX_5H01G612100

Identifier: 19.2.2.8.2.2.6
Parent bin: Protein homeostasis > ubiquitin-proteasome system > ubiquitin-fold protein conjugation > Cullin-based ubiquitylation complexes > CUL3-BTB E3 ubiquitin ligase complexes > BTB/POZ substrate adaptor activities
